Tetrahydrofolylpolyglutamate biosynthesis in Cercocebus atys

Class: Cofactor biosynthesis. Proteins placed by automatic annotation (unreviewed entries).

Member: tetrahydrofolate synthase (EC 6.3.2.17). Genes: ENSCATG00000010665.1 (A0A2K5KPE4)
  (6S)-5,6,7,8-tetrahydrofolyl-(gamma-L-Glu)(n) + L-glutamate + ATP = (6S)-5,6,7,8-tetrahydrofolyl-(gamma-L-Glu)(n+1) + ADP + phosphate + H(+) [RHEA:10580]
